Organism: Leptospira santarosai str. MOR084. Proteins placed by automatic annotation (unreviewed entries).

Sub-pathway: N(2)-acetyl-L-ornithine from L-glutamate
Step 1 of 4: amino-acid N-acetyltransferase (EC 2.3.1.1); glutamate N-acetyltransferase (EC 2.3.1.35). Genes: argJ (LEP1GSC179_3322, A0A0E2BGY7)
  L-glutamate + acetyl-CoA = N-acetyl-L-glutamate + CoA + H(+) [RHEA:24292]
  N(2)-acetyl-L-ornithine + L-glutamate = N-acetyl-L-glutamate + L-ornithine [RHEA:15349]
Step 2 of 4: acetylglutamate kinase (EC 2.7.2.8). Genes: argB (LEP1GSC179_0815, A0A0E2BRP2)
  N-acetyl-L-glutamate + ATP = N-acetyl-L-glutamyl 5-phosphate + ADP [RHEA:14629]
Step 3 of 4: N-acetyl-gamma-glutamyl-phosphate reductase (EC 1.2.1.38). Genes: argC (LEP1GSC179_0408, A0A0E2BJ65)
  N-acetyl-L-glutamate 5-semialdehyde + phosphate + NADP(+) = N-acetyl-L-glutamyl 5-phosphate + NADPH + H(+) [RHEA:21588]
Step 4 of 4: acetylornithine transaminase (EC 2.6.1.11). Genes: argD (LEP1GSC179_0382, A0A0E2BKW3)
  N(2)-acetyl-L-ornithine + 2-oxoglutarate = N-acetyl-L-glutamate 5-semialdehyde + L-glutamate [RHEA:18049]

Sub-pathway: carbamoyl phosphate from bicarbonate
Step 1 of 1: carbamoyl-phosphate synthase (glutamine-hydrolyzing) (EC 6.3.5.5). Genes: carA (LEP1GSC179_1761, A0A0E2BGD6)
  hydrogencarbonate + L-glutamine + 2 ATP + H2O = carbamoyl phosphate + L-glutamate + 2 ADP + phosphate + 2 H(+) [RHEA:18633]
  L-glutamine + H2O = L-glutamate + NH4(+) [RHEA:15889]
Step 1 of 1: carbamoyl-phosphate synthase (glutamine-hydrolyzing) (EC 6.3.5.5); carbamoyl-phosphate synthase (ammonia) (EC 6.3.4.16). Genes: carB (LEP1GSC179_3985, A0A0E2BBE9)
  hydrogencarbonate + L-glutamine + 2 ATP + H2O = carbamoyl phosphate + L-glutamate + 2 ADP + phosphate + 2 H(+) [RHEA:18633]
  hydrogencarbonate + NH4(+) + 2 ATP = carbamoyl phosphate + 2 ADP + phosphate + 2 H(+) [RHEA:18029]

Sub-pathway: L-arginine from L-ornithine and carbamoyl phosphate
Step 2 of 3: argininosuccinate synthase (EC 6.3.4.5). Genes: argG (LEP1GSC179_3686, A0A0E2BFB6)
  L-citrulline + L-aspartate + ATP = 2-(N(omega)-L-arginino)succinate + AMP + diphosphate + H(+) [RHEA:10932]
Step 3 of 3: argininosuccinate lyase (EC 4.3.2.1). Genes: argH (LEP1GSC179_0305, A0A0E2B9D2)
  2-(N(omega)-L-arginino)succinate = fumarate + L-arginine [RHEA:24020]

Pathway: L-arginine biosynthesis (amino-acid biosynthesis) in Leptospira santarosai str. MOR084.
